Coenzyme A biosynthesis in Duganella rivi

Class: Cofactor biosynthesis. Proteins placed by automatic annotation (unreviewed entries).

Sub-pathway: CoA from (R)-pantothenate
Step 1 of 5: pantothenate kinase (EC 2.7.1.33). Genes: coaX (GTP45_04375, A0A7X4GM64)
  (R)-pantothenate + ATP = (R)-4'-phosphopantothenate + ADP + H(+) [RHEA:16373]
Step 3 of 5: phosphopantothenoylcysteine decarboxylase (EC 4.1.1.36); phosphopantothenate--cysteine ligase (CTP) (EC 6.3.2.5). Genes: coaBC (GTP45_17225, A0A7X4GRX4)
  N-[(R)-4-phosphopantothenoyl]-L-cysteine + H(+) = (R)-4'-phosphopantetheine + CO2 [RHEA:16793]
  (R)-4'-phosphopantothenate + L-cysteine + CTP = N-[(R)-4-phosphopantothenoyl]-L-cysteine + CMP + diphosphate + H(+) [RHEA:19397]
Step 4 of 5: pantetheine-phosphate adenylyltransferase (EC 2.7.7.3). Genes: coaD (GTP45_21885, A0A7X4GUM9), coaD (GTP45_16535, A0A7X4KCQ1)
  (R)-4'-phosphopantetheine + ATP + H(+) = 3'-dephospho-CoA + diphosphate [RHEA:19801]
Step 5 of 5: dephospho-CoA kinase (EC 2.7.1.24). Genes: coaE (GTP45_03165, A0A7X4GLR1)
  3'-dephospho-CoA + ATP = ADP + CoA + H(+) [RHEA:18245]
